Organism: Sus scrofa

Inferred computationally, by protein orthology, from the curated human pathway; names of forms and residue numbers follow that pathway's proteins.

Steps, following the curated links (steps without a link are placed after those that make their inputs):

Step 1. Active Gq binds BTK
Reaction: BTK [cytosol] + G protein alpha:GTP complex [plasma membrane] -> Active Gq:BTK [plasma membrane]
Where:
  G protein alpha:GTP complex = complex of GTP, G-protein alpha (q/11/14/15)
  G-protein alpha (q/11/14/15) = any of GNA11, GNA14, GNAQ
  Active Gq:BTK = complex of BTK, G protein alpha:GTP complex
PMID: 9305846, 9770463, 11742120
Next: step 2

Step 2. BTK in active Gq-BTK complex is activated
Reaction: Active Gq:BTK -> Active Gq:BTK
Compartment: plasma membrane
PMID: 9305846, 9770463, 11742120
Next: step 3

Step 3. Gq-BTK complex dissociates to Active BTK and Gq
Reaction: Active Gq:BTK [plasma membrane] -> BTK [cytosol] + G protein alpha:GTP complex [plasma membrane]
PMID: 9305846, 9770463, 11742120

Step 4. Active G alpha (q) binds RGS proteins
Reaction: RGS1,2,3,4,5,13,16,17,18,19,21 + G protein alpha:GTP complex -> G alpha (q):GTP:RGS
Compartment: plasma membrane
Where:
  RGS1,2,3,4,5,13,16,17,18,19,21 = any of RGS1, RGS13, RGS16, RGS17, RGS18, RGS19, RGS2, RGS21, RGS4, RGS5
  G alpha (q):GTP:RGS = complex of RGS1,2,3,4,5,13,16,17,18,19,21, G protein alpha:GTP complex
PMID: 18434541, 12120503
Next: step 5

Step 5. G alpha (q) in G (q):RGS complex is inactivated
Reaction: G alpha (q):GTP:RGS [plasma membrane] -> Pi [cytosol] + G alpha (q):GDP:RGS [plasma membrane]
Catalysed by: G alpha (q):GTP:RGS [plasma membrane], GTPase activity (active unit: RGS2) (EC 3.6.5.-)
Where:
  G alpha (q):GDP:RGS = complex of GDP, RGS1,2,3,4,5,13,16,17,18,19,21, G-protein alpha (q/11/14/15)
PMID: 18434541, 12120503
Next: step 6

Step 6. G alpha (q):RGS dissociates to inactive G alpha (q)
Reaction: G alpha (q):GDP:RGS -> G-protein alpha (q/11):GDP + RGS1,2,3,4,5,13,16,17,18,19,21
Compartment: plasma membrane
Where:
  G-protein alpha (q/11):GDP = complex of G-protein alpha (q/11/14/15), GDP
PMID: 18434541, 12120503

Step 7. G alpha (q) inhibits PI3K alpha
Reaction: G protein alpha:GTP complex [plasma membrane] + PI3K alpha [cytosol] -> G-protein alpha (q/11):PI3K alpha [plasma membrane]
Where:
  PI3K alpha = complex of PIK3CA, PI3K-regulatory subunits
  PI3K-regulatory subunits = any of PIK3R1, PIK3R2, PIK3R3
  G-protein alpha (q/11):PI3K alpha = complex of G protein alpha:GTP complex, PI3K alpha
PMID: 18515384, 16268778

Step 8. G alpha (q) auto-inactivates by hydrolysing GTP to GDP
Reaction: G protein alpha:GTP complex -> G-protein alpha (q/11):GDP
Compartment: plasma membrane
Catalysed by: G protein alpha:GTP complex, GTPase activity (EC 3.6.5.-)
Positive regulators: RGS proteins active for G alpha (q)
Where:
  RGS proteins active for G alpha (q) = any of RGS2, RGS19, RGS18, RGS21, RGSL1
PMID: 7937899

Step 9. GRK2 sequesters activated Gq
Reaction: G protein alpha:GTP complex + GRK2 -> G-protein alpha (q):GRK2
Compartment: plasma membrane
Where:
  G-protein alpha (q):GRK2 = complex of G protein alpha:GTP complex, GRK2
PMID: 16339447, 18936096, 10567430, 10727532

Step 10. G alpha (q) binds to Trio family RhoGEFs
Reaction: TRIO family RhoGEFs [cytosol] + G protein alpha:GTP complex [plasma membrane] -> G-protein alpha (q/11):Trio family RhoGEFs [plasma membrane]
Where:
  TRIO family RhoGEFs = any of TRIO, ARHGEF25(1-580)
  G-protein alpha (q/11):Trio family RhoGEFs = complex of TRIO family RhoGEFs, G protein alpha:GTP complex
PMID: 17942708, 18936096

Step 11. PLC-beta hydrolyses PIP2 to DAG and IP3
Reaction: PLC-beta:G-alpha(q/11):PIP2 -> PLC-beta:G-alpha(q/11):DAG:IP3
Compartment: plasma membrane
Catalysed by: Activated PLC beta 1/4, C-type glycerophospholipase activity (active unit: PLC-beta) (EC 3.1.4.3)
Where:
  PLC-beta:G-alpha(q/11):PIP2 = complex of PIP2, Activated PLC beta 1/4
  PIP2 = 1-phosphatidyl-1D-myo-inositol 4,5-bisphosphate(5-)
  Activated PLC beta 1/4 = complex of G protein alpha:GTP complex, PLC-beta
  PLC-beta = any of PLCB1, PLCB2, PLCB3, PLCB4
  PLC-beta:G-alpha(q/11):DAG:IP3 = complex of IP3, Activated PLC beta 1/4, DAG
  IP3 = 1D-myo-inositol 1,4,5-trisphosphate(6-)
  DAG = 1,2-diacyl-sn-glycerol
PMID: 2841328, 11015615
Leads on, in another pathway, to: Activation of conventional Protein Kinase C; DAG activation of TRPC channels; Activation of Protein Kinase C novel isoforms; DAG kinase produces phosphatidic acid from DAG; DAG is metabolized by DAGL to 2-AG; Binding of IP3 to IP3 receptor

Step 12. Liganded Gq/11-activating GPCRs act as GEFs for Gq/11
Reaction: GTP [cytosol] + Ligand:GPCR complexes that activate Gq/11:Heterotrimeric G-protein Gq (inactive) [plasma membrane] -> GDP [cytosol] + Ligand:GPCR complexes that activate Gq/11:Heterotrimeric G-protein Gq (active) [plasma membrane]
Catalysed by: LTC4:CyslTR1,2 [plasma membrane], guanyl-nucleotide exchange factor activity
Where:
  Ligand:GPCR complexes that activate Gq/11:Heterotrimeric G-protein Gq (inactive) = complex of Heterotrimeric G-protein Gq/11 (inactive), Ligand:GPCR complexes that activate Gq/11
  Heterotrimeric G-protein Gq/11 (inactive) = complex of G-protein alpha (q/11):GDP, G-protein beta-gamma complex
  G-protein beta-gamma complex = complex of G-protein gamma subunit, GNB
  G-protein gamma subunit = any of GNG2, GNG3, GNG4, GNG5, GNG7, GNG8, Homologues of GNGT2, GNG10, GNG11, GNG12, GNG13, GNGT1
  Homologues of GNGT2 = any of LOC110255211, LOC100621431
  GNB = any of GNB2, GNB3, Homologues of GNB4, GNB5
  Homologues of GNB4 = any of GNB4, GNB1
  Ligand:GPCR complexes that activate Gq/11 = any of AGTR1:AGT(25-32), Bombesin-like receptor:bombesin-like peptide, CHRM1,3,5:AcCho, ADRA1A,B,D:ADR,NAd, HRH1:Hist, HTR2A-C:5HT, GNRHR:GNRH1,2, GNRHR2:GNRH1,2, AVPR1A,B:AVP(20-28), P2RY1:ADP, P2RY2:ATP, P2RY5:LPA, P2RY6:UDP, P2RY9:LPA, P2RY10:LPA, Melanospin:photon, GCGR:GCG(53-81), CASR:Ca2+, TBXA2R:TXA2, CYSLTR1:LTC4,LTD4,LTE4, GPRC6A receptor:GPRC6A ligands, EDNRA,EDNRB:EDNs, GPR17:UDP, LPAR1,2,3,5:LPA, LTB4R,LTB4R2:LTB, TACR1:TAC1(58-68), TACR2:TAC1(98-107), TACR3:TAC3, NPFFR1,NPFFR2:NPFF(69-76), NTSR1,NTSR2:NTS(151-163), HCRTR1:HCRT(34-66), HCRTR2:HCRT(70-97), OXTR:OXT(20-28), P2RY11 :ATP, Thrombin:Proteinase-activated receptors, PTGER1:PGE2, PTGFR:PGF2a, PAF receptor:PAF, QRFPR:QRFP, XCR1:XCL1,XCL2, MLNR:MLN(24-47), TRH:TRHR, NPSR1:NPS, PROKR1,PROKR2:PROK1,PROK2, UTSR:UTS2,UTS2B, FFAR2:FFAR2 ligands, FFAR3:FFAR3 ligands, pH sensing receptors:H+, Acyl ghrelin:GHSR, MCHR1,MCHR2:PMCH(147-165), NMUR1,NMUR2:NMU, Group I Metabotropic glutamate receptors:Glu, GPR143:L-Dopa, FFAR4:FFAR4 ligands, GPR39:Zn2+
  AGTR1:AGT(25-32) = complex of AGT(25-32), AGTR1
  Bombesin-like receptor:bombesin-like peptide = complex of Bombesin-like receptor, Bombesin-like peptide
  Bombesin-like receptor = any of GRPR, Homologues of NMBR, BRS3
  Homologues of NMBR = any of NMBR
  Bombesin-like peptide = any of GRP(24-50), NMB(47-56)
  CHRM1,3,5:AcCho = complex of AcCho, CHRM1,3,5
  AcCho = acetylcholine
  CHRM1,3,5 = any of CHRM1, CHRM5, CHRM3
  ADRA1A,B,D:ADR,NAd = complex of ADRA1A,B,D, ADR, NAd
  ADRA1A,B,D = any of ADRA1A, ADRA1B, Homologues of ADRA1D
  Homologues of ADRA1D = any of ADRA1D
  ADR, NAd = any of ADR, NAd
  ADR = (R)-adrenaline(1+)
  NAd = (R)-noradrenaline(1+)
  HRH1:Hist = complex of HRH1, Hist
  Hist = histaminium
  HTR2A-C:5HT = complex of 5HT, HTR2A-C
  5HT = serotonin(1+)
  HTR2A-C = any of HTR2A, HTR2B, HTR2C
  GNRHR:GNRH1,2 = complex of GNRH1,2, GNRHR
  GNRH1,2 = any of GNRH1(24-33), GNRH2(24-33)
  GNRHR2:GNRH1,2 = complex of GNRH1,2, GNRHR2
  AVPR1A,B:AVP(20-28) = complex of AVPR1A,B, AVP(20-28)
  AVPR1A,B = any of AVPR1A, AVPR1B
  P2RY1:ADP = complex of P2RY1, ADP
  P2RY2:ATP = complex of ATP,UTP, P2RY2
  ATP,UTP = any of ATP, UTP
  P2RY5:LPA = complex of LPAR6, LPA
  LPA = 1-octadec-9-enoylglycero-3-phosphate
  P2RY6:UDP = complex of UDP, P2RY6
  P2RY9:LPA = complex of LPA, LPAR4
  P2RY10:LPA = complex of P2RY10, LPA
  Melanospin:photon = complex of Photon, OPN4
  GCGR:GCG(53-81) = complex of GCGR, GCG(53-81)
  CASR:Ca2+ = complex of CASR, Ca2+
  TBXA2R:TXA2 = complex of TXA2, TBXA2R
  TXA2 = thromboxane A2(1-)
  CYSLTR1:LTC4,LTD4,LTE4 = complex of LTC4,LTD4,LTE4, CYSLTR1
  LTC4,LTD4,LTE4 = any of LTC4, LTD4, LTE4
  LTC4 = leukotriene C4(2-)
  LTD4 = leukotriene D4(1-)
  LTE4 = leukotriene E4(1-)
  GPRC6A receptor:GPRC6A ligands = complex of GPRC6A ligands, GPRC6A
  GPRC6A ligands = any of Basic L-amino acids, Ca2+
  Basic L-amino acids = any of L-Arg, L-Lys, L-Orn
  L-Arg = L-argininium(1+)
  L-Lys = L-lysinium(1+)
  L-Orn = L-ornithinium(1+)
  EDNRA,EDNRB:EDNs = complex of EDNs, EDNRA,EDNRB
  EDNs = any of EDN1, EDN2, EDN3(97-117)
  EDNRA,EDNRB = any of EDNRA, EDNRB
  GPR17:UDP = complex of UDP, GPR17
  LPAR1,2,3,5:LPA = complex of LPAR1,2,3,5, LPA
  LPAR1,2,3,5 = any of LPAR1, LPAR2, LPAR3, LPAR5
  LTB4R,LTB4R2:LTB = complex of LTB4, LTB4R,LTB4R2
  LTB4 = leukotriene B4(1-)
  LTB4R,LTB4R2 = any of LTB4R, LTB4R2
  TACR1:TAC1(58-68) = complex of TACR1, TAC1(58-68)
  TACR2:TAC1(98-107) = complex of TAC1(98-107), TACR2
  TACR3:TAC3 = complex of TACR3, TAC3
  NPFFR1,NPFFR2:NPFF(69-76) = complex of NPFF(69-76), NPFFR1,NPFFR2
  NPFFR1,NPFFR2 = any of NPFFR1, NPFFR2
  NTSR1,NTSR2:NTS(151-163) = complex of NTSR1,NTSR2, NTS(151-163)
  NTSR1,NTSR2 = any of NTSR1, NTSR2
  HCRTR1:HCRT(34-66) = complex of HCRT(34-66), HCRTR1
  HCRTR2:HCRT(70-97) = complex of HCRTR2, HCRT(70-97)
  OXTR:OXT(20-28) = complex of OXT(20-28), OXTR
  P2RY11 :ATP = complex of ATP, P2RY11
  Thrombin:Proteinase-activated receptors = complex of activated thrombin (factor IIa), Proteinase-activated receptors
  activated thrombin (factor IIa) = complex of F2(364-622), F2(315-363), 6 Ca2+
  Proteinase-activated receptors = any of F2R(27-425), F2RL2(22-374) homologue A0A287B165, F2RL3(18-385), F2RL1(37-397)
  PTGER1:PGE2 = complex of PGE2, PTGER1
  PGE2 = prostaglandin E2(1-)
  PTGFR:PGF2a = complex of PTGFR, PGF2a
  PGF2a = prostaglandin F2alpha(1-)
  PAF receptor:PAF = complex of PTAFR, PAF
  PAF = 2-O-acetyl-1-O-octadecyl-sn-glycero-3-phosphocholine
  QRFPR:QRFP = complex of QRFPR, QRFP
  XCR1:XCL1,XCL2 = complex of XCL1, XCR1
  MLNR:MLN(24-47) = complex of MLNR, MLN(26-47)
  TRH:TRHR = complex of TRHR, TRH(227-229)
  NPSR1:NPS = complex of NPSR1, NPS
  PROKR1,PROKR2:PROK1,PROK2 = complex of PROKR1,PROKR2, PROK1,PROK2
  PROKR1,PROKR2 = any of PROKR1, PROKR2
  PROK1,PROK2 = any of PROK1, PROK2
  UTSR:UTS2,UTS2B = complex of UTS2R, UTS2,UTS2B
  UTS2,UTS2B = any of UTS2, UTS2B
  FFAR2:FFAR2 ligands = complex of FFAR2 ligands, FFAR2
  FFAR2 ligands = any of CH3COO-, C2H5COO-, BUT, Valerate, HXA, HCOOH
  CH3COO- = acetic acid
  C2H5COO- = propionic acid
  BUT = butyrate
  HXA = hexanoate
  HCOOH = formate
  FFAR3:FFAR3 ligands = complex of FFAR3 ligands, FFAR1
  FFAR3 ligands = any of BUT, C2H5COO-, Valerate, CH3COO-, HCOOH
  pH sensing receptors:H+ = complex of pH sensing receptors, H+
  pH sensing receptors = any of GPR68, GPR132
  Acyl ghrelin:GHSR = complex of Acyl Ghrelin, Homologues of GHSR
  Acyl Ghrelin = any of Homologues of DecS-GHRL-1(24-50), Homologues of DecS-GHRL-1(24-51), Homologues of O-octanoyl-L-serine-GHRL-1(24-50), Homologues of O-octanoyl-L-serine-GHRL-1(24-51)
  Homologues of DecS-GHRL-1(24-50) = any of DecS-GHRL-1(24-50)
  DecS-GHRL-1(24-50): with O-decanoyl-L-serine at 26
  Homologues of DecS-GHRL-1(24-51) = any of DecS-GHRL-1(24-51)
  DecS-GHRL-1(24-51): with O-decanoyl-L-serine at 26
  Homologues of O-octanoyl-L-serine-GHRL-1(24-50) = any of O-octanoyl-L-serine-GHRL-1(24-50)
  O-octanoyl-L-serine-GHRL-1(24-50): with O-octanoyl-L-serine at 26
  Homologues of O-octanoyl-L-serine-GHRL-1(24-51) = any of O-octanoyl-L-serine-GHRL-1(24-51)
  O-octanoyl-L-serine-GHRL-1(24-51): with O-octanoyl-L-serine at 26
  Homologues of GHSR = any of GHSR
  MCHR1,MCHR2:PMCH(147-165) = complex of MCHR1,MCHR2, PMCH(147-165)
  MCHR1,MCHR2 = any of F1SRB6, MCHR2
  NMUR1,NMUR2:NMU = complex of NMU, NMUR1,NMUR2
  NMUR1,NMUR2 = any of NMUR1, NMUR2
  Group I Metabotropic glutamate receptors:Glu = complex of L-Glu, GRM1,GRM5
  L-Glu = L-glutamate(1-)
  GRM1,GRM5 = any of GRM1, GRM5
  GPR143:L-Dopa = complex of Dopa, Homologues of GPR143
  Dopa = L-dopa zwitterion
  Homologues of GPR143 = any of GPR143
  FFAR4:FFAR4 ligands = complex of FFAR4, FFAR4 ligands
  FFAR4 ligands = any of 11,14,17-eicosatrienoic acid, 8,11,14-Eicosatrienoic acid, ELDA, EPA, MYSA, Stearate, ALA, GLA, Pmoa, DTTA, DPA, DHA, PALM, OLEA
  11,14,17-eicosatrienoic acid = all-cis-icosa-11,14,17-trienoic acid
  8,11,14-Eicosatrienoic acid = all-cis-icosa-8,11,14-trienoic acid
  ELDA = elaidic acid
  EPA = all-cis-5,8,11,14,17-icosapentaenoate
  MYSA = tetradecanoic acid
  Stearate = magnesium distearate
  ALA = alpha-linolenic acid
  GLA = gamma-linolenic acid
  Pmoa = palmitoleic acid
  DTTA = all-cis-docosa-7,10,13,16-tetraenoic acid
  DPA = (7Z,10Z,13Z,16Z,19Z)-docosapentaenoate
  DHA = (4Z,7Z,10Z,13Z,16Z,19Z)-docosahexaenoate
  PALM = hexadecanoate
  OLEA = oleate
  GPR39:Zn2+ = complex of Zn2+, GPR39
  Ligand:GPCR complexes that activate Gq/11:Heterotrimeric G-protein Gq (active) = complex of G protein-GTP, Ligand:GPCR complexes that activate Gq/11
  G protein-GTP = complex of G protein alpha:GTP complex, G-protein beta-gamma complex
  LTC4:CyslTR1,2 = complex of LTC4, CYSLTR1
PMID: 16754659, 3086311, 1905813, 8664309, 10191087

Members (sub-pathways included) (190): A0A287B165, A0A287BA96, A0A5K1UB41, ABHD12, ABHD6, ADRA1A, ADRA1B, ADRA1D, AGT, AGTR1, ARHGEF25, AVP, AVPR1A, AVPR1B, BRS3, BTK, CASR, CHRM1, CHRM3, CHRM5, CREB1, CYSLTR1, DAGLA, DAGLB, DGKA, DGKB, DGKD, DGKE, DGKG, DGKH, DGKI, DGKK, DGKQ, DGKZ, EDN1, EDN2, EDN3, EDNRA, EDNRB, EGFR, F1SRB6, F2, F2R, F2RL1, F2RL3, FFAR1, FFAR2, FFAR4, GCG, GCGR, GHRL, GHSR, GNA11, GNA14, GNAQ, GNB1, GNB2, GNB3, GNB4, GNB5, GNG10, GNG11, GNG12, GNG13, GNG2, GNG3, GNG4, GNG5, GNG7, GNG8, GNGT1, GNRH1, GNRH2, GNRHR, GNRHR2, GPR132, GPR143, GPR17, GPR39, GPR68, GPRC6A, GRB2, GRK2, GRM1, GRM5, GRP, GRPR, HBEGF, HCRT, HCRTR1, HCRTR2, HRAS, HRH1, HTR2A, HTR2B, HTR2C, ITPR1, ITPR3, KRAS, LOC100621431, LOC110255211, LPAR1, LPAR2, LPAR3, LPAR4, LPAR5, LPAR6, LTB4R, LTB4R2, MAPK1, MAPK3, MAPK7, MCHR2, MGLL, MLN, MLNR, MMP3, NMB, NMBR, NMUR1, NMUR2, NPFF, NPFFR1, NPFFR2, NPS, NPSR1, NRAS, NTS, NTSR1, NTSR2, OPN4, OXT, OXTR, P2RY1, P2RY10, P2RY11, P2RY2, P2RY6, PIK3R1, PIK3R2, PIK3R3, PLCB1, PLCB2, PLCB3, PLCB4, PMCH, PRKCA, PRKCD, PRKCE, PRKCQ, PROK1, PROK2, PROKR1, PROKR2, PTAFR, PTGER1, PTGFR, QRFP, QRFPR, RGS1, RGS13, RGS16, RGS17, RGS18, RGS19, RGS2, RGS21, RGS4, RGS5, RGSL1, RPS6KA1, RPS6KA2, SOS1, TAC1, TAC3, TACR1, TACR2, TACR3, TBXA2R, TRH, TRHR, TRIO, TRPC3, TRPC6, TRPC7, UTS2, UTS2B, UTS2R, XCL1, XCR1

These steps make up the pathway: G alpha (q) signalling events
Reactome R-SSC-416476

Part of: GPCR downstream signalling
Contains the pathways:
- Effects of PIP2 hydrolysis
- Gastrin-CREB signalling pathway via PKC and MAPK

PMID: 16102047, 19212139, 9770463, 18434541, 9296496